Dimethylallyl diphosphate biosynthesis in Henriciella mobilis

Class: Isoprenoid biosynthesis. Proteins placed by automatic annotation (unreviewed entries).

Sub-pathway: dimethylallyl diphosphate from (2E)-4-hydroxy-3-methylbutenyl diphosphate
Step 1 of 1: 4-hydroxy-3-methylbut-2-enyl diphosphate reductase (EC 1.17.7.4). Genes: ispH (D1223_17095, A0A399R4Z5)
  dimethylallyl diphosphate + 2 oxidized [2Fe-2S]-[ferredoxin] + H2O = (2E)-4-hydroxy-3-methylbut-2-enyl diphosphate + 2 reduced [2Fe-2S]-[ferredoxin] + 2 H(+) [RHEA:24825]
  isopentenyl diphosphate + 2 oxidized [2Fe-2S]-[ferredoxin] + H2O = (2E)-4-hydroxy-3-methylbut-2-enyl diphosphate + 2 reduced [2Fe-2S]-[ferredoxin] + 2 H(+) [RHEA:24488]
